Organism: Musa acuminata
Source: MapMan bin assignment (PLAZA 5.0)

Genes assigned to this bin (2):
- Ma10_g26490
- Ma11_g05980

MapMan bin: Solute transport > carrier-mediated transport > MFS superfamily > SP family > hexose transporter (VGT)
Identifier: 24.2.2.1.2
Parent bin: Solute transport > carrier-mediated transport > MFS superfamily > SP family
